A KEGG organism pathway
Organism: Sphingomonas sanguinis (Prokaryotes > Bacteria > Alphaproteobacteria > Sphingomonas)
Derived from the reference map by orthology, which does not show that the pathway is active here.

Interactions and regulation (reference wiring, genes placed by orthology):
Key: -> activation, -| inhibition, => induced expression, =| repressed expression, --- binding, -+- dissociation, ..> indirect effect, -/- lost interaction, ... state change.
UDPMurNAc(oyl-L-Ala-D-gamma-Glu-L-Lys-D-Ala-D-Ala) -| KV697_03490 [ampR]
bla -| beta-Lactam antibiotics
beta-Lactam antibiotics -| KV697_12960 [mrcA]/KV697_16035 [mrcA]; mrdA; KV697_05720 [ftsI]; the complex of KV697_01935 [acrB] group (KV697_01935 [acrB], KV697_06430 [acrB], KV697_07940 [acrB], KV697_09975 [acrB], KV697_16780 [acrB], KV697_18480 [acrB]) + KV697_01930 [acrA] group (KV697_01930 [acrA], KV697_06425 [acrA], KV697_07945 [acrA], KV697_09980 [acrA], KV697_16785 [acrA], KV697_18475 [acrA]) + KV697_19065 [tolC] group (KV697_19065 [tolC], KV697_19105 [tolC], KV697_01940 [oprM], KV697_06435 [oprM], KV697_09970 [oprM], KV697_10045 [oprM], KV697_18470 [oprM], KV697_19240 [oprM])
beta-Lactam antibiotics -> KV697_02380 [ampG]; KV697_18815 [oppA] (indirect effect)
beta-Lactam antibiotics -> KV697_18775 [blaR1]
KV697_18775 [blaR1] -| KV697_18770 [blaI]
KV697_18815 [oppA] -> KV697_05620 [nagZ] (indirect effect)
KV697_05620 [nagZ] -| KV697_18770 [blaI] (indirect effect)
KV697_02380 [ampG] -> KV697_05620 [nagZ] (indirect effect)
KV697_05620 [nagZ] -| KV697_03490 [ampR] (indirect effect)

Genes:
KV697_02380: MFS transporter [K08218]
KV697_05620: beta-hexosaminidase [K01207; EC 3.2.1.52]
KV697_03490: LysR family transcriptional regulator [K17850]
KV697_18815: ABC transporter substrate-binding protein [K15580]
KV697_18775: hypothetical protein [K02172]
KV697_18770: BlaI/MecI/CopY family transcriptional regulator [K02171]
KV697_01420: class
KV697_12135: class
KV697_01930: efflux RND transporter periplasmic adaptor subunit [K03585]
KV697_06425: efflux RND transporter periplasmic adaptor subunit [K03585]
KV697_07945: efflux RND transporter periplasmic adaptor subunit [K03585]
KV697_09980: efflux RND transporter periplasmic adaptor subunit [K03585]
KV697_16785: efflux RND transporter periplasmic adaptor subunit [K03585]
KV697_18475: efflux RND transporter periplasmic adaptor subunit [K03585]
KV697_01935: multidrug efflux RND transporter permease subunit [K18138]
KV697_06430: multidrug efflux RND transporter permease subunit [K18138]
KV697_07940: efflux RND transporter permease subunit [K18138]
KV697_09975: efflux RND transporter permease subunit [K18138]
KV697_16780: efflux RND transporter permease subunit [K18138]
KV697_18480: efflux RND transporter permease subunit [K18138]
KV697_01940: efflux transporter outer membrane subunit [K18139]
KV697_06435: efflux transporter outer membrane subunit [K18139]
KV697_09970: efflux transporter outer membrane subunit [K18139]
KV697_10045: efflux transporter outer membrane subunit [K18139]
KV697_18470: efflux transporter outer membrane subunit [K18139]
KV697_19240: efflux transporter outer membrane subunit [K18139]
KV697_19065: TolC family outer membrane protein [K12340]
KV697_19105: TolC family outer membrane protein [K12340]
KV697_12960: PBP1A family penicillin-binding protein [K05366; EC 2.4.99.28, 3.4.16.4]
KV697_16035: transglycosylase domain-containing protein [K05366; EC 2.4.99.28, 3.4.16.4]
mrdA (KV697_03565): penicillin-binding protein 2 [K05515; EC 3.4.16.4]
KV697_05720: penicillin-binding protein 2 [K03587; EC 3.4.16.4]
bla (KV697_03495): subclass B3 metallo-beta-lactamase [K17837; EC 3.5.2.6]

This pathway is beta-Lactam resistance - Sphingomonas sanguinis.
KEGG pathway ssag01501
Class: Human Diseases > Drug resistance: antimicrobial

Modules complete in this genome:
beta-Lactam resistance, Bla system (M00627)
